Pyridoxal 5'-phosphate biosynthesis in Mycetocola lacteus

Class: Cofactor biosynthesis. Proteins placed by automatic annotation (unreviewed entries).

Member: pyridoxal 5'-phosphate synthase (glutamine hydrolyzing) (EC 4.3.3.6). Genes: pdxS (D9V34_09105, A0A3L7AQ21)
  aldehydo-D-ribose 5-phosphate + D-glyceraldehyde 3-phosphate + L-glutamine = pyridoxal 5'-phosphate + L-glutamate + phosphate + 3 H2O + H(+) [RHEA:31507]
Member: pyridoxal 5'-phosphate synthase (glutamine hydrolyzing) (EC 4.3.3.6); glutaminase (EC 3.5.1.2). Genes: pdxT (D9V34_09110, A0A3L7AQA4)
  aldehydo-D-ribose 5-phosphate + D-glyceraldehyde 3-phosphate + L-glutamine = pyridoxal 5'-phosphate + L-glutamate + phosphate + 3 H2O + H(+) [RHEA:31507]
  L-glutamine + H2O = L-glutamate + NH4(+) [RHEA:15889]
